Organism: Mucilaginibacter polytrichastri. Proteins placed by automatic annotation (unreviewed entries).

Sub-pathway: malonyl-CoA from acetyl-CoA
Step 1 of 1: biotin carboxylase (EC 6.3.4.14). Genes: RG47T_4316 (A0A1Q6A4B2)
  N(6)-biotinyl-L-lysyl-[protein] + hydrogencarbonate + ATP = N(6)-carboxybiotinyl-L-lysyl-[protein] + ADP + phosphate + H(+) [RHEA:13501]
Step 1 of 1: acetyl-CoA carboxytransferase (EC 2.1.3.15). Genes: accA (RG47T_0099, A0A1Q5ZSE7), accD (RG47T_0902, A0A1Q5ZUM1)
  N(6)-carboxybiotinyl-L-lysyl-[protein] + acetyl-CoA = N(6)-biotinyl-L-lysyl-[protein] + malonyl-CoA [RHEA:54728]

Not placed at a step:
Other members. Genes: RG47T_2565 (A0A1Q5ZZD4)

Pathway: malonyl-CoA biosynthesis (lipid metabolism) in Mucilaginibacter polytrichastri.
